Citric acid cycle in Klebsiella variicola KV321 ZB100000
Subsystem of AGORA2 Klebsiella variicola KV321 ZB100000, a genome-scale metabolic model of Klebsiella variicola KV321 ZB100000, version 2.01. It holds 24 reactions and 32 genes.
Reactions are grouped by the subsystem they have in other AGORA2 strains.

reaction | equation | compartment | EC | gene rule | PMID
aconitase (half-reaction A, Citrate hydro-lyase) | Citrate <-> cis-Aconitate + H2O | cytoplasm | 4.2.1.3 | A4A81_RS23600 or (A4A81_RS16795 and unknown gene) | -
aconitase (half-reaction B, Isocitrate hydro-lyase) | cis-Aconitate + H2O <-> Isocitrate | cytoplasm | 4.2.1.3 | A4A81_RS23600 or (unknown gene and A4A81_RS16795) | -
isocitrate dehydrogenase NAD irreversible | Isocitrate + NAD+ -> 2-Oxoglutarate + CO2 + NADH | cytoplasm | - | - | -
isocitrate dehydrogenase (NADP) | Isocitrate + NADP+ <-> 2-Oxoglutarate + CO2 + NADPH | cytoplasm | 1.1.1.42 | - | -
2-oxoglutarate dehydrogenase | 2-Oxoglutarate + H+ + Thiamine diphosphate -> 3-Carboxy-1-hydroxypropyl-ThPP + CO2 | cytoplasm | 1.2.4.2 | A4A81_RS19795 | -
3-Carboxy-1-hydroxypropyl-ThPP:lipoamide | 3-Carboxy-1-hydroxypropyl-ThPP + lipoamide <-> S-Succinyldihydrolipoamide + Thiamine diphosphate | cytoplasm | 1.2.4.2 | A4A81_RS19795 | -
Isocitrate lyase | Isocitrate -> glyoxylate + Succinate | cytoplasm | 4.1.3.1 | A4A81_RS12275 | -
succinate dehydrogenase | FAD + Succinate <-> FADH2 + Fumarate | cytoplasm | 1.3.5.2 | A4A81_RS19815 or A4A81_RS19810 or ((A4A81_RS11505 or A4A81_RS19805) and unknown gene and (A4A81_RS11510 or A4A81_RS19800)) or A4A81_RS11520 or A4A81_RS03125 or A4A81_RS11515 | -
fumarate reductase | Fumarate + Menaquinol 8 -> Menaquinone 8 + Succinate | cytoplasm | 1.3.99.1 | A4A81_RS19805 or A4A81_RS11505 or (A4A81_RS19810 and unknown gene and A4A81_RS11520 and A4A81_RS03125 and A4A81_RS11515 and A4A81_RS19815) or ((A4A81_RS11510 or A4A81_RS19800) and (A4A81_RS19805 or A4A81_RS11505)) | -
Malate dehydrogenase (menaquinone 8 as acceptor) | L-malate + Menaquinone 8 -> Menaquinol 8 + Oxaloacetate | cytoplasm | 1.1.5.4 | A4A81_RS03100 or A4A81_RS14310 | -
Malate Dehydrogenase | L-malate + NAD+ <-> H+ + NADH + Oxaloacetate | cytoplasm | 1.1.1.299, 1.1.1.37 | A4A81_RS00070 or A4A81_RS22275 | -
Oxaloacetate synthase, reversible | Citrate + CoA + H+ <-> Acetyl-CoA + H2O + Oxaloacetate | cytoplasm | 2.3.3.1, 2.3.3.3, 4.1.3.7 | A4A81_RS18095 or A4A81_RS19820 | -
phosphoenolpyruvate carboxykinase | ATP + Oxaloacetate -> ADP + CO2 + Phosphoenolpyruvate | cytoplasm | 4.1.1.49 | A4A81_RS09345 or A4A81_RS13755 | -
succinate dehydrogenase (irreversible) | Ubiquinone-8 + Succinate -> Fumarate + Ubiquinol-8 | cytoplasm | 1.3.5.2 | A4A81_RS19805 or A4A81_RS11505 or (unknown gene and A4A81_RS19810 and A4A81_RS11515 and A4A81_RS19815 and A4A81_RS03125 and A4A81_RS11520) or ((A4A81_RS19800 or A4A81_RS11510) and (A4A81_RS11505 or A4A81_RS19805)) | -
fumarate reductase | 2-Demethylmenaquinol 8 + Fumarate -> 2-Demethylmenaquinone 8 + Succinate | cytoplasm | 1.3.99.1 | A4A81_RS11505 or A4A81_RS19805 or (A4A81_RS19810 and unknown gene and A4A81_RS11520 and A4A81_RS19815 and A4A81_RS11515 and A4A81_RS03125) or ((A4A81_RS19805 or A4A81_RS11505) and (A4A81_RS11510 or A4A81_RS19800)) | -
succinyl-CoA synthetase (ADP-forming) | ATP + CoA + Succinate <-> ADP + phosphate + Succinyl-CoA | cytoplasm | 6.2.1.5 | A4A81_RS19785 and A4A81_RS19780 | -
succinyl-CoA:enzyme N6-(dihydrolipoyl)lysine S-succinyltransferase, irreversible | dihydrolipoamide + Succinyl-CoA -> S-Succinyldihydrolipoamide + CoA | cytoplasm | - | A4A81_RS19790 | -
fumarate reductase | Fumarate + Ubiquinol-8 -> Ubiquinone-8 + Succinate | cytoplasm | 1.3.99.1 | - | -
Fumarase | Fumarate + H2O <-> L-malate | cytoplasm | 4.2.1.2 | A4A81_RS03290 or A4A81_RS03135 or A4A81_RS03285 | -
(S)-Malate:FAD oxidoreductase, irreversible | FAD + L-malate -> FADH2 + Oxaloacetate | cytoplasm | - | A4A81_RS03100 or A4A81_RS14310 | -
Malate dehydrogenase (ubiquinone 8 as acceptor) | L-malate + Ubiquinone-8 -> Oxaloacetate + Ubiquinol-8 | cytoplasm | 1.1.5.4 | A4A81_RS03100 or A4A81_RS14310 | -
malic enzyme (NAD) | L-malate + NAD+ -> CO2 + NADH + Pyruvate | cytoplasm | 1.1.1.38 | A4A81_RS08830 or A4A81_RS01340 | -
Citrate Lyase | Citrate -> Acetate + Oxaloacetate | cytoplasm | 4.1.3.6 | A4A81_RS24070 or A4A81_RS24065 or A4A81_RS24075 | -
succinate dehyrdogenase | FADH2 + Ubiquinone-8 <-> FAD + Ubiquinol-8 | cytoplasm | 1.3.99.1 | ((A4A81_RS19800 or A4A81_RS11510) and (A4A81_RS11505 or A4A81_RS19805)) or A4A81_RS19815 or A4A81_RS19810 | -